One subsystem of EMBL GEMs Melioribacter roseus P3M 2, a genome-scale metabolic model of Melioribacter roseus P3M 2: 4 reactions and 4 genes.
The model file names no subsystems; reactions are grouped by the subsystem or pathway that their identifiers have in BiGG, VMH, KEGG or MetaCyc, so a group may be only a fragment of its pathway.

1. Adenylate kinase (Inorganic triphosphate), EC 2.7.4.3
   AMP + Inorganic triphosphate ⇌ ADP + Diphosphate  (cytosol)
   Genes: WP_014854688.1

2. CMP deaminase, EC 3.5.4.12
   CMP + H+ + H2O → Ammonium + UMP  (cytosol)
   Genes: WP_014856516.1

3. CTP synthase  NH3, EC 6.3.4.2
   ATP + Ammonium + UTP → ADP + CTP + 2 H+ + Phosphate  (cytosol)
   Genes: WP_041356137.1

4. 5-Methylcytosine aminohydrolase, EC 3.5.4.1
   H+ + H2O + 5-Methylcytosine ⇌ Ammonium + Thymine  (cytosol)
   Genes: WP_014854687.1

Genes: WP_014854688.1, WP_014856516.1, WP_041356137.1, WP_014854687.1

Subsystem: Nucleotide Metabolism